EMBL GEMs Spirulina major PCC 6313: Pyrimidine catabolism
Organism: Spirulina major PCC 6313
3 reactions and 2 genes.
The model file names no subsystems; reactions are grouped by the subsystem or pathway that their identifiers have in BiGG, VMH, KEGG or MetaCyc, so a group may be only a fragment of its pathway.

1. Dihydropyrimidinase (5,6-dihydrouracil) (DHPM1), EC 3.5.2.2
   5,6-dihydrouracil + H2O => H+ + N-Carbamoyl-beta-alanine  (cytosol)

2. B-ureidopropionase (UPPN), EC 3.5.1.6
   2 H+ + H2O + N-Carbamoyl-beta-alanine => Beta-Alanine + CO2 + Ammonium  (cytosol)
   Genes: WP_072621150.1

3. Dihydrouracil dehydrogenase (NADP) (DURAD), EC 1.3.1.2
   5,6-dihydrouracil + NADP+ <=> H+ + NADPH + Uracil  (cytosol)
   Genes: WP_072621210.1

Genes: WP_072621210.1, WP_072621150.1